Organism: Olea europaea
Source: MapMan bin assignment (PLAZA 5.0)

SYP1-group component (11):
Oeu003723.1, Oeu003855.1, Oeu008799.1, Oeu010542.1, Oeu010940.1, Oeu017718.1, Oeu032588.1, Oeu035598.1, Oeu035642.1, Oeu041298.1, Oeu063099.1

SYP2-group component (3):
Oeu060392.1, Oeu048686.1, Oeu028872.2

SYP3-group component (2):
Oeu027166.1, Oeu045174.1

SYP4-group component (2):
Oeu020898.1, Oeu038931.1

SYP8-group component (2):
Oeu013001.1, Oeu032670.1

MapMan bin: Vesicle trafficking > post-Golgi trafficking > target membrane fusion > membrane fusion complexes > Qa-type SNARE components
Identifier: 22.3.5.1.1
Parent bin: Vesicle trafficking > post-Golgi trafficking > target membrane fusion > membrane fusion complexes
Child terms with annotated genes: Vesicle trafficking > post-Golgi trafficking > target membrane fusion > membrane fusion complexes > Qa-type SNARE components > SYP1-group component (11); Vesicle trafficking > post-Golgi trafficking > target membrane fusion > membrane fusion complexes > Qa-type SNARE components > SYP2-group component (3); Vesicle trafficking > post-Golgi trafficking > target membrane fusion > membrane fusion complexes > Qa-type SNARE components > SYP3-group component (2); Vesicle trafficking > post-Golgi trafficking > target membrane fusion > membrane fusion complexes > Qa-type SNARE components > SYP4-group component (2); Vesicle trafficking > post-Golgi trafficking > target membrane fusion > membrane fusion complexes > Qa-type SNARE components > SYP8-group component (2)
